# Cytokine-cytokine receptor interaction - Larus michahellis (yellow-legged gull)
KEGG pathway lmic04060
Organism: Larus michahellis (yellow-legged gull) (Eukaryotes > Animals > Birds > other Neoaves)
The steps and any description are KEGG's general ones. This genome's genes are matched to them by orthology.
Only part of this genome's gene assignments is listed here.
Class: Environmental Information Processing > Signaling molecules and interaction

Cytokines are soluble extracellular proteins or glycoproteins that are crucial intercellular regulators and mobilizers of cells engaged in innate as well as adaptive inflammatory host defenses, cell growth, differentiation, cell death, angiogenesis, and development and repair processes aimed at the restoration of homeostasis. Cytokines are released by various cells in the body, usually in response to an activating stimulus, and they induce responses through binding to specific receptors on the cell surface of target cells. Cytokines can be grouped by structure into different families and their receptors can likewise be grouped.

Interactions and regulation (reference wiring, genes placed by orthology)
Key: -> activation, -| inhibition, => induced expression, =| repressed expression, --- binding, -+- dissociation, ..> indirect effect, -/- lost interaction, ... state change.
IL6 -> the complex of IL6ST + IL6R
141736217 [IFNA] -> the complex of IFNAR2 + IFNAR1
141746396 [CCL1] -> ACKR4
CCL19 -> ACKR4; CCR7
141736071 [CCL21] -> ACKR4; CCR7
IL7 -> the complex of IL7R + IL2RG
IL12A/IL12B/141743841 [IL12B] -> the complex of IL12RB2 + IL12RB1
IL23A -> the complex of IL12RB1 + IL23R
141736172 [IFNB] -> the complex of IFNAR2 + IFNAR1
IFNG -> the complex of IFNGR2 + IFNGR1
141734792 [TNFSF14] -> TNFRSF14
FASLG -> FAS
TGFB2 is linked to the complex of TGFBR1 + TGFBR2/141746859 [TGFBR2] (relation type not given)
TGFB3 is linked to the complex of TGFBR1 + TGFBR2/141746859 [TGFBR2] and the complex of ACVRL1 + TGFBR2/141746859 [TGFBR2] (relation type not given)
GDF15 is linked to TGFBR2/141746859 [TGFBR2] (relation type not given)
141734270 [BMP2]/141745222 [BMP2] -> the complex of BMPR1A + ACVR2A; the complex of BMPR1A + ACVR2B; the complex of BMPR1A + BMPR2; the complex of ACVR2A + BMPR1B; the complex of BMPR1B + ACVR2B; the complex of BMPR2 + BMPR1B
BMP4 -> the complex of BMPR1A + ACVR2A; the complex of BMPR1A + ACVR2B; the complex of BMPR1A + BMPR2; the complex of ACVR2A + BMPR1B; the complex of BMPR1B + ACVR2B; the complex of BMPR2 + BMPR1B
GDF5 -> the complex of BMPR1A + ACVR2A; the complex of BMPR1A + ACVR2B; the complex of BMPR1A + BMPR2; the complex of ACVR2A + BMPR1B; the complex of BMPR1B + ACVR2B; the complex of BMPR2 + BMPR1B
GDF6 -> the complex of BMPR1A + ACVR2A; the complex of BMPR1A + ACVR2B; the complex of BMPR1A + BMPR2; the complex of ACVR2A + BMPR1B; the complex of BMPR1B + ACVR2B; the complex of BMPR2 + BMPR1B
141743171 [CCL17] -> CCR4
141746722 [CCL5] -> CCR4; 141738967 [CCR5]
IL15 -> the complex of 141738064 [IL15RA] + IL2RG + IL2RB
IL21 -> the complex of IL21R + IL2RG
141733292 [IL1B] -> the complex of IL1RAP + 141751873 [IL1R1]; IL1R2
TNFSF15 -> TNFRSF25
TNFSF10 -> TNFRSF10B
GDF2 is linked to the complex of ACVRL1 + ACVR2A and the complex of ACVRL1 + BMPR2 (relation type not given)
INHA is linked to ACVR2A and ACVR2B (relation type not given)
BMP3 is linked to ACVR2B (relation type not given)
GDF7 -> the complex of BMPR1A + ACVR2A; the complex of BMPR1A + ACVR2B; the complex of BMPR1A + BMPR2; the complex of ACVR2A + BMPR1B; the complex of BMPR1B + ACVR2B; the complex of BMPR2 + BMPR1B
CXCL12 -> CXCR4; ACKR3
CNTF -> IL6ST
LIF -> IL6ST
EDA -> EDAR
EDA -> EDA2R
NGF -> NGFR
GDF10 is linked to the complex of ACVR1B + ACVR2A (relation type not given)
GDF11 is linked to the complex of TGFBR1 + ACVR2A, the complex of TGFBR1 + ACVR2B, the complex of ACVR1B + ACVR2A and the complex of ACVR1B + ACVR2B (relation type not given)
141740148 [IL17A] -> the complex of IL17RA + IL17RC
TNFSF11 -> TNFRSF11B; TNFRSF11A
INHBA is linked to the complex of ACVR1B + ACVR2A and the complex of ACVR1B + ACVR2B (relation type not given)
INHBB is linked to the complex of ACVR1B + ACVR2A, the complex of ACVR1B + ACVR2B, the complex of ACVR1C + ACVR2A and the complex of ACVR1C + ACVR2B (relation type not given)
GDF1 is linked to the complex of ACVR1B + ACVR2A, the complex of ACVR1B + ACVR2B, the complex of ACVR1C + ACVR2A and the complex of ACVR1C + ACVR2B (relation type not given)
NODAL is linked to the complex of ACVR1B + ACVR2A, the complex of ACVR1B + ACVR2B, the complex of ACVR1C + ACVR2A and the complex of ACVR1C + ACVR2B (relation type not given)
MSTN -> the complex of TGFBR1 + ACVR2B; the complex of ACVR1B + ACVR2B
BMP5 -> ACVR2A; ACVR2B; BMPR2; the complex of BMPR1A + ACVR2A; the complex of BMPR1A + ACVR2B; the complex of BMPR1A + BMPR2; the complex of BMPR1B + ACVR2A; the complex of BMPR1B + ACVR2B; the complex of BMPR2 + BMPR1B
BMP6 -> ACVR2A; ACVR2B; BMPR2; the complex of BMPR1A + ACVR2A; the complex of BMPR1A + ACVR2B; the complex of BMPR1A + BMPR2; the complex of BMPR1B + ACVR2A; the complex of BMPR1B + ACVR2B; the complex of BMPR2 + BMPR1B
BMP8A -> ACVR2A; ACVR2B; BMPR2; the complex of BMPR1A + ACVR2A; the complex of BMPR1A + ACVR2B; the complex of BMPR1A + BMPR2; the complex of BMPR1B + ACVR2A; the complex of BMPR1B + ACVR2B; the complex of BMPR2 + BMPR1B
141737841 [XCL] -> XCR1
IL10 -> the complex of IL10RB + IL10RA
141740554 [IL17F] -> the complex of IL17RA + IL17RC
IL17C -> IL17RE
CD40LG -> CD40
TNFSF4 -> TNFRSF4
GDF9 is linked to the complex of ACVR1B + BMPR2 (relation type not given)
CCL20 -> CCR6
141742038 [CX3CL1] -> CX3CR1
GH1 -> GHR/141735465 [GHR]
PRL/141737695 [PRL] -> PRLR
THPO -> MPL
141733828 [IL20] -> the complex of IL20RA + IL20RB; IL20RB
IL22 -> IL10RB
IL26 -> the complex of IL20RA + IL10RB
IL16 -> CD4
TNFSF13B -> TNFRSF17; TNFRSF13B; TNFRSF13C
AMH is linked to AMHR2 and the complex of BMPR1A + AMHR2 (relation type not given)
CSF1 -> CSF1R

Genes
NGF (141733728): nerve growth factor, beta [K02582]
NGFR (141732850): tumor necrosis factor receptor superfamily member 16 [K02583]
TNFRSF1A (141745934): tumor necrosis factor receptor superfamily member 1A [K03158]
CD40 (141750209): tumor necrosis factor receptor superfamily member 5 [K03160]
CD40LG (141748156): tumor necrosis factor ligand superfamily member 5 [K03161]
CCR4 (141738997): C-C chemokine receptor type 4 [K04179]
141738967: C-C chemokine receptor type 5-like [K04180]
CCR6 (141740535): C-C chemokine receptor type 6 [K04181]
CCR7 (141732697): C-C chemokine receptor type 7 [K04182]
CCR9 (141738270): C-C chemokine receptor type 9 [K04184]
CCR10 (141732883): C-C chemokine receptor type 10 [K04185]
ACKR4 (141738961): atypical chemokine receptor 4 [K04186]
CXCR4 (141746773): C-X-C chemokine receptor type 4 [K04189]
CXCR6 (141738973): C-X-C chemokine receptor type 6 [K04191]
CX3CR1 (141738275): CX3C chemokine receptor 1 [K04192]
XCR1 (141738269): XC chemokine receptor 1 [K04193]
ACKR3 (141746609): C-X-C chemokine receptor type 7 (atypical chemokine receptor 3) [K04304]
141751873: interleukin 1 receptor type I [K04386]
IL1R2 (141751895): interleukin 1 receptor type II [K04387]
TGFBR2 (141738919): TGF-beta receptor type-2 [K04388; EC 2.7.11.30]
141746859: TGF-beta receptor type-2 [K04388; EC 2.7.11.30]
FASLG (141747445): tumor necrosis factor ligand superfamily member 6 [K04389]
FAS (141745195): tumor necrosis factor receptor superfamily member 6 [K04390]
141733292: interleukin 1 beta [K04519]
BMP4 (141742078): bone morphogenetic protein 4 [K04662]
BMP5 (141741261): bone morphogenetic protein 5 [K04663]
GDF5 (141737173): growth differentiation factor 5 [K04664]
AMH (141734316): anti-mullerian hormone [K04665]
NODAL (141733375): nodal [K04666]
INHBA (141739067): inhibin beta A chain [K04667]
ACVR2A (141746191): activin receptor type-2A [K04670; EC 2.7.11.30]
BMPR2 (141746091): bone morphogenetic protein receptor type-2 [K04671; EC 2.7.11.30]
AMHR2 (141733994): anti-mullerian hormone receptor type-2 [K04672; EC 2.7.11.30]
BMPR1A (141744643): bone morphogenetic protein receptor type-1A [K04673; EC 2.7.11.30]
TGFBR1 (141739103): TGF-beta receptor type-1 [K04674; EC 2.7.11.30]
IFNG (141737700): interferon gamma [K04687]
TNFSF10 (141744918): tumor necrosis factor ligand superfamily member 10 [K04721]
TNFRSF10B (141733286): tumor necrosis factor receptor superfamily member 10A/B [K04722]
IL1RAP (141744949): interleukin 1 receptor accessory protein [K04723]
141746512: C-X-C chemokine receptor type 2 [K05050]
IL6R (141734456): interleukin 6 receptor [K05055]
IL11RA (141735969): interleukin 11 receptor alpha [K05056]
OSMR (141736579): oncostatin M receptor [K05057]
IL6ST (141735844): interleukin 6 signal transducer [K05060]
CSF3R (141733098): granulocyte colony-stimulating factor receptor [K05061]
LEPR (141747701): leptin receptor [K05062]
IL12RB1 (141734195): interleukin 12 receptor beta-1 [K05063]
IL12RB2 (141746997): interleukin 12 receptor beta-2 [K05064]
IL23R (141747759): interleukin 23 receptor [K05065]
IL5RA (141749356): interleukin 5 receptor alpha [K05067]
141737672: interleukin 2 receptor alpha [K05068]
IL2RB (141737761): interleukin 2 receptor beta [K05069]
IL2RG (141748384): interleukin 2 receptor gamma [K05070]
IL4R (141747196): interleukin 4 receptor [K05071]
IL7R (141736260): interleukin 7 receptor [K05072]
141747319: interleukin 9 receptor [K05073]
141738064: interleukin 15 receptor alpha [K05074]
IL21R (141747343): interleukin 21 receptor [K05075]
IL13RA1 (141748516): interleukin 13 receptor alpha-1 [K05076]
IL13RA2 (141748689): interleukin 13 receptor alpha-2 [K05077]
CRLF2 (141751241): thymic stromal-derived lymphopoietin receptor [K05078]
141735465: growth hormone receptor [K05080]
GHR (141735977): growth hormone receptor [K05080]
PRLR (141736394): prolactin receptor [K05081]
MPL (141747006): thrombopoietin receptor [K05082]
CSF1R (141749640): macrophage colony-stimulating factor 1 receptor [K05090; EC 2.7.10.1]
IFNAR1 (141748688): interferon receptor 1 [K05130]
IFNAR2 (141748655): interferon receptor 2 [K05131]
IFNGR1 (141740967): interferon gamma receptor 1 [K05132]
IFNGR2 (141748699): interferon gamma receptor 2 [K05133]
IL10RA (141732251): interleukin 10 receptor alpha [K05134]
IL10RB (141748665): interleukin 10 receptor beta [K05135]
IL20RA (141740080): interleukin 20 receptor alpha [K05136]
IL20RB (141747506): interleukin 20 receptor beta [K05137]
141751949: tumor necrosis factor receptor superfamily member 1B [K05141]
TNFRSF4 (141751891): tumor necrosis factor receptor superfamily member 4 [K05142]
TNFRSF8 (141732184): tumor necrosis factor receptor superfamily member 8 [K05145]
TNFRSF9 (141751909): tumor necrosis factor receptor superfamily member 9 [K05146]
TNFRSF11A (141739248): tumor necrosis factor receptor superfamily member 11A [K05147]
TNFRSF11B (141739778): tumor necrosis factor receptor superfamily member 11B [K05148]
TNFRSF13B (141747478): tumor necrosis factor receptor superfamily member 13B [K05150]
TNFRSF13C (141737745): tumor necrosis factor receptor superfamily member 13C [K05151]
TNFRSF14 (141751916): tumor necrosis factor receptor superfamily member 14 [K05152]
TNFRSF17 (141747997): tumor necrosis factor receptor superfamily member 17 [K05153]
TNFRSF18 (141751881): tumor necrosis factor receptor superfamily member 18 [K05154]
TNFRSF19 (141735835): tumor necrosis factor receptor superfamily member 19 [K05155]
RELT (141737502): tumor necrosis factor receptor superfamily member 19-like [K05156]
TNFRSF21 (141741395): tumor necrosis factor receptor superfamily member 21 [K05157]
TNFRSF25 (141732026): tumor necrosis factor receptor superfamily member 25 [K05160]
EDAR (141737914): tumor necrosis factor receptor superfamily member EDAR [K05162]
EDA2R (141748811): tumor necrosis factor receptor superfamily member 27 [K05163]
IL17RA (141742417): interleukin 17 receptor A [K05164]
IL17RC (141749247): interleukin 17 receptor C [K05166]
IL17RE (141749246): interleukin 17 receptor E [K05168]
141751903: interleukin 1 receptor-like 1 [K05171]
IL6 (141738825): interleukin 6 [K05405]
IL12A (141744853): interleukin 12A [K05406]
141736217: interferon alpha [K05414]
141736172: interferon beta [K05415]
LIF (141750801): leukemia inhibitory factor [K05419]
CNTF (141743041): ciliary neurotrophic factor [K05420]
141743841: interleukin 12B [K05425]
IL12B (141749833): interleukin 12B [K05425]
IL23A (141733846): interleukin 23 subunit alpha [K05426]
IL7 (141739634): interleukin 7 [K05431]
IL15 (141743871): interleukin 15 [K05433]
IL21 (141743340): interleukin 21 [K05434]
GH1 (141732690): growth hormone [K05438]
141737695: prolactin [K05439]
PRL (141738301): prolactin [K05439]
IL10 (141733638): interleukin 10 [K05443]
IL22 (141737775): interleukin 22 [K05445]
IL26 (141738005): interleukin 26 [K05446]
CSF1 (141733738): macrophage colony-stimulating factor 1 [K05453]
TNFSF4 (141747452): tumor necrosis factor ligand superfamily member 4 [K05469]
TNFSF11 (141737931): tumor necrosis factor ligand superfamily member 11 [K05473]
TNFSF13B (141732541): tumor necrosis factor ligand superfamily member 13B [K05476]
141734792: tumor necrosis factor ligand superfamily member 14 [K05477]
TNFSF15 (141751588): tumor necrosis factor ligand superfamily member 15 [K05478]
EDA (141748780): ectodysplasin-A [K05480]
IL18 (141732311): interleukin 18 [K05482]
141740148: interleukin 17A [K05489]
IL17B (141750042): interleukin 17B [K05490]
IL17C (141741881): interleukin 17C [K05491]
IL17D (141735960): interleukin 17D [K05492]
141740554: interleukin 17F [K05494]
GDF1 (141734082): growth differentiation factor 1 [K05495]
BMP3 (141743771): bone morphogenetic protein 3 [K05496]
MSTN (141746891): growth differentiation factor 8 [K05497]
INHA (141745950): inhibin, alpha [K05500]
GDF2 (141744694): growth differentiation factor 2 [K05503]
GDF15 (141734114): growth differentiation factor 15 [K05504]
141737841: C motif chemokine [K05507]
141742038: C-X3-C motif chemokine 1 [K05508]
CCL19 (141736534): C-C motif chemokine 19 [K05512]
141746396: C-C motif chemokine 1 [K05514]
CD4 (141745170): T-cell surface glycoprotein CD4 [K06454]
THPO (141744609): thrombopoietin [K06854]
CXCL12 (141744976): C-X-C motif chemokine 12 [K10031]
CXCL14 (141749878): C-X-C motif chemokine 14 [K10033]
141746722: C-C motif chemokine 5 [K12499]
TGFB2 (141740494): transforming growth factor beta-2 [K13376]
TGFB3 (141742613): transforming growth factor beta-3 [K13377]
ACVR1B (141733913): activin receptor type-1B [K13567; EC 2.7.11.30]
ACVR1C (141746579): activin receptor type-1C [K13568; EC 2.7.11.30]
BMPR1B (141744171): bone morphogenetic protein receptor type-1B [K13578; EC 2.7.11.30]
ACVRL1 (141733954): activin receptor-like kinase 1 [K13594; EC 2.7.11.30]
ACVR2B (141738601): activin receptor type-2B [K13596; EC 2.7.11.30]
CCL20 (141744999): C-C motif chemokine 20 [K14625]
141736071: C-C motif chemokine 21 [K16062]
BMP6 (141739193): bone morphogenetic protein 6 [K16620]
BMP8A (141733028): bone morphogenetic protein 8 [K16622]
GDF6 (141739705): growth differentiation factor 6 [K20012]
GDF7 (141740138): growth differentiation factor 7 [K20013]
141743171: C-C motif chemokine 17 [K21083]
141734270: bone morphogenetic protein 2-like [K21283]
141745222: bone morphogenetic protein 7-like [K21283]
IL16 (141748845): interleukin 16 [K22628]
IL31RA (141736476): interleukin 31 receptor subunit alpha [K22630]
141733828: interleukin 20 [K22667]
GDF9 (141749829): growth differentiation factor 9 [K22673]
GDF10 (141744689): growth differentiation factor 10 [K22674]
GDF11 (141734001): growth differentiation factor 11 [K22679]
INHBB (141746702): inhibin beta B chain [K22687]
INHBC (141734059): inhibin beta C chain [K22688]
141733943: inhibin beta E chain [K22689]
RELL1 (141743501): RELT-like protein [K26541]
RELL2 (141749927): RELT-like protein [K26541]
